Organism: Schrenkiella parvula
Source: MapMan bin assignment (PLAZA 5.0)

Genes assigned to this bin (4):
Sp3g13610, Sp6g03540, Sp1g02560, Sp3g28850

MapMan bin: Photosynthesis > photophosphorylation > photosystem II > assembly > thioredoxin (TRX-M)
Identifier: 1.1.1.3.22
Parent bin: Photosynthesis > photophosphorylation > photosystem II > assembly
